L-arginine degradation via ADI pathway in Nitrosococcus watsonii C-113

Class: Amino-acid degradation. Proteins placed by automatic annotation (unreviewed entries).

Sub-pathway: carbamoyl phosphate from L-arginine
Step 2 of 2: ornithine carbamoyltransferase (EC 2.1.3.3). Genes: arcB (Nwat_0707, D8KBQ2)
  carbamoyl phosphate + L-ornithine = L-citrulline + phosphate + H(+) [RHEA:19513]
